# Protein homeostasis > ubiquitin-proteasome system > N-degron pathways > Pro/N-degron pathway > GID ubiquitination complex

Organism: Solanum lycopersicum
Source: MapMan bin assignment (MapMan store resource 539)

Protein homeostasis > ubiquitin-proteasome system > N-degron pathways > Pro/N-degron pathway > GID ubiquitination complex > component RanBPM/GID1 (1):
- LOC101268452 (ran-binding protein M homolog)

Protein homeostasis > ubiquitin-proteasome system > N-degron pathways > Pro/N-degron pathway > GID ubiquitination complex > ubiquitin ligase component GID2 (1):
LOC101249974

Protein homeostasis > ubiquitin-proteasome system > N-degron pathways > Pro/N-degron pathway > GID ubiquitination complex > ubiquitin-conjugating component GID3 (6):
LOC101253514, LOC101254242, LOC101261295, LOC101265863, Solyc10g012270, Solyc10g012320

Protein homeostasis > ubiquitin-proteasome system > N-degron pathways > Pro/N-degron pathway > GID ubiquitination complex > N-recognin component GID4/GID10 (1):
LOC101263953

Protein homeostasis > ubiquitin-proteasome system > N-degron pathways > Pro/N-degron pathway > GID ubiquitination complex > component GID5 (1):
LOC101250078

Protein homeostasis > ubiquitin-proteasome system > N-degron pathways > Pro/N-degron pathway > GID ubiquitination complex > deubiquitinase component (GID6/UBP14) (1):
- LOC101266142 (ubiquitin carboxyl-terminal hydrolase 14)

Protein homeostasis > ubiquitin-proteasome system > N-degron pathways > Pro/N-degron pathway > GID ubiquitination complex > component GID7 (5):
LOC101248217, LOC101258184, LOC101258261, LOC138340680, Solyc09g064320

Protein homeostasis > ubiquitin-proteasome system > N-degron pathways > Pro/N-degron pathway > GID ubiquitination complex > component GID8 (2):
LOC101262771 LOC101263084

Protein homeostasis > ubiquitin-proteasome system > N-degron pathways > Pro/N-degron pathway > GID ubiquitination complex > component GID9 (1):
LOC101243883

Identifier: 19.2.1.3.1
Parent bin: Protein homeostasis > ubiquitin-proteasome system > N-degron pathways > Pro/N-degron pathway
Child terms with annotated genes: Protein homeostasis > ubiquitin-proteasome system > N-degron pathways > Pro/N-degron pathway > GID ubiquitination complex > component RanBPM/GID1 (1); Protein homeostasis > ubiquitin-proteasome system > N-degron pathways > Pro/N-degron pathway > GID ubiquitination complex > ubiquitin ligase component GID2 (1); Protein homeostasis > ubiquitin-proteasome system > N-degron pathways > Pro/N-degron pathway > GID ubiquitination complex > ubiquitin-conjugating component GID3 (6); Protein homeostasis > ubiquitin-proteasome system > N-degron pathways > Pro/N-degron pathway > GID ubiquitination complex > N-recognin component GID4/GID10 (1); Protein homeostasis > ubiquitin-proteasome system > N-degron pathways > Pro/N-degron pathway > GID ubiquitination complex > component GID5 (1); Protein homeostasis > ubiquitin-proteasome system > N-degron pathways > Pro/N-degron pathway > GID ubiquitination complex > deubiquitinase component (GID6/UBP14) (1); Protein homeostasis > ubiquitin-proteasome system > N-degron pathways > Pro/N-degron pathway > GID ubiquitination complex > component GID7 (5); Protein homeostasis > ubiquitin-proteasome system > N-degron pathways > Pro/N-degron pathway > GID ubiquitination complex > component GID8 (2); Protein homeostasis > ubiquitin-proteasome system > N-degron pathways > Pro/N-degron pathway > GID ubiquitination complex > component GID9 (1)
